Phospholipid biosynthesis in Bibersteinia trehalosi USDA-ARS-USMARC-192

Genome GCF_000347595.1 (Gammaproteobacteria); 7 of 8 orthologous groups present.

- PlsB, Glycerol-3-phosphate O-acyltransferase (COG2937; EC 2.3.1.15): WQG_RS07445 (WP_015432907.1, 814 aa)
- PlsC, 1-acyl-sn-glycerol-3-phosphate acyltransferase (COG0204; EC 2.3.1.51): WQG_RS00675 (WP_025267474.1, 205 aa), WQG_RS10555 (WP_015433529.1, 240 aa), WQG_RS10860 (WP_015433597.1, 253 aa)
- CdsA, CDP-diglyceride synthetase (COG0575; EC 2.7.7.41): WQG_RS07285 (WP_015432875.1, 289 aa)
- Cls, Phosphatidylserine/phosphatidylglycerophosphate/cardiolipin synthase (COG1502; EC 2.7.8.8): WQG_RS02920 (WP_015431994.1, 455 aa)
- Psd, Phosphatidylserine decarboxylase (COG0688; EC 4.1.1.65): WQG_RS10245 (WP_015433470.1, 296 aa)
- PgsA, Phosphatidylglycerophosphate synthase (COG0558; EC 2.7.8.5): WQG_RS00670 (WP_216593010.1, 234 aa), WQG_RS03460 (WP_015432104.1, 182 aa)
- PgpA, Phosphatidylglycerophosphatase A (COG1267; EC 3.1.3.27): WQG_RS09045 (WP_025266803.1, 157 aa)
Not found in this genome: PgpB (COG0671)
